One subsystem of EMBL GEMs Jiangella alkaliphila DSM 45079, a genome-scale metabolic model of Jiangella alkaliphila DSM 45079: 5 reactions and 3 genes.
The model file names no subsystems; reactions are grouped by the subsystem or pathway that their identifiers have in BiGG, VMH, KEGG or MetaCyc, so a group may be only a fragment of its pathway.

reaction | equation | compartment | EC | gene rule | PMID
Dehydroshikimate dehydratase | 3-Dehydroshikimate => H2O + 3,4-Dihydroxybenzoate | cytosol | 4.2.1.118 | WP_082155874.1 | -
Protocatechuate 3 4 dioxygenase | O2 + 3,4-Dihydroxybenzoate => 2 H+ + Cis,cis-Butadiene-1,2,4-tricarboxylate | cytosol | 1.13.11.3 | - | -
MUCCY kt | H+ + Cis,cis-Butadiene-1,2,4-tricarboxylate => 4-Carboxymuconolactone | cytosol | 5.5.1.2 | - | -
4CMLCL kt | H+ + 4-Carboxymuconolactone => CO2 + 5-Oxo-4,5-dihydrofuran-2-acetate | cytosol | 4.1.1.44 | - | -
3-oxoadipate enol-lactone hydrolase | H2O + 5-Oxo-4,5-dihydrofuran-2-acetate => H+ + 3-Oxoadipate | cytosol | 3.1.1.24 | WP_046771001.1 or WP_052762138.1 | -

Genes: WP_082155874.1, WP_046771001.1, WP_052762138.1

Subsystem: Aromatic Compounds Degradation, B Ketoadipate pathway